Amino sugar and nucleotide sugar metabolism - Pseudoalteromonas tunicata
KEGG pathway ptu00520
Organism: Pseudoalteromonas tunicata (Prokaryotes > Bacteria > other Gammaproteobacteria > Pseudoalteromonas)
Genes are placed on KEGG's reference pathway by orthology. The organism may not use every step.
Class: Metabolism > Glycan biosynthesis and metabolism

[UDP-MurNAc biosynthesis, Fru-6P => UDP-MurNAc (module M00995, complete in this genome)]
1. D-Fructose 6-phosphate => D-Glucosamine 6-phosphate. L-Glutamine + D-Fructose 6-phosphate <=> L-Glutamate + D-Glucosamine 6-phosphate (R00768, EC 2.6.1.16). Catalysed by glutamine---fructose-6-phosphate transaminase (isomerizing): glmS (PTUN_a4194).
2. D-Glucosamine 6-phosphate <=> alpha-D-Glucosamine 1-phosphate. alpha-D-Glucosamine 1-phosphate <=> D-Glucosamine 6-phosphate (R02060, EC 5.4.2.10). Catalysed by phosphoglucosamine mutase: glmM (PTUN_a1391).
3. alpha-D-Glucosamine 1-phosphate => N-Acetyl-alpha-D-glucosamine 1-phosphate. Acetyl-CoA + alpha-D-Glucosamine 1-phosphate <=> CoA + N-Acetyl-alpha-D-glucosamine 1-phosphate (R05332, EC 2.3.1.157). Catalysed by bifunctional UDP-N-acetylglucosamine pyrophosphorylase / glucosamine-1-phosphate N-acetyltransferase: glmU (PTUN_a4264).
4. N-Acetyl-alpha-D-glucosamine 1-phosphate => UDP-N-acetyl-alpha-D-glucosamine. UTP + N-Acetyl-alpha-D-glucosamine 1-phosphate <=> Diphosphate + UDP-N-acetyl-alpha-D-glucosamine (R00416, EC 2.7.7.23). Catalysed by bifunctional UDP-N-acetylglucosamine pyrophosphorylase / glucosamine-1-phosphate N-acetyltransferase: glmU.
5. UDP-N-acetyl-alpha-D-glucosamine => UDP-N-acetyl-3-(1-carboxyvinyl)-D-glucosamine. Phosphoenolpyruvate + UDP-N-acetyl-alpha-D-glucosamine <=> UDP-N-acetyl-3-(1-carboxyvinyl)-D-glucosamine + Orthophosphate (R00660, EC 2.5.1.7). Catalysed by UDP-N-acetylglucosamine 1-carboxyvinyltransferase: murA (PTUN_a3901).
6. UDP-N-acetyl-3-(1-carboxyvinyl)-D-glucosamine => UDP-N-acetylmuramate. UDP-N-acetylmuramate + NAD+ <=> UDP-N-acetyl-3-(1-carboxyvinyl)-D-glucosamine + NADH + H+ (R03191, EC 1.3.1.98). Catalysed by UDP-N-acetylmuramate dehydrogenase: murB (PTUN_a3943). Alternatively: UDP-N-acetylmuramate + NADP+ <=> UDP-N-acetyl-3-(1-carboxyvinyl)-D-glucosamine + NADPH + H+ (R03192, EC 1.3.1.98). Catalysed by UDP-N-acetylmuramate dehydrogenase: murB.

[UDP-MurNAc biosynthesis, anhMurNAc => UDP-MurNAc (module M00996, complete in this genome)]
1. 1,6-Anhydro-N-acetyl-beta-muramate => N-Acetylmuramic acid 6-phosphate. ATP + 1,6-Anhydro-N-acetyl-beta-muramate + H2O <=> ADP + N-Acetylmuramic acid 6-phosphate (R12755, EC 2.7.1.170). Catalysed by anhydro-N-acetylmuramic acid kinase: anmK (PTUN_a2532).
2. N-Acetylmuramic acid 6-phosphate => N-Acetylmuramate. N-Acetylmuramic acid 6-phosphate + H2O <=> N-Acetylmuramate + Orthophosphate (R11785, EC 3.1.3.105). Catalysed by N-acetyl-D-muramate 6-phosphate phosphatase: gph (PTUN_a2129).
3. N-Acetylmuramate => N-Acetylmuramic acid alpha-1-phosphate. N-Acetylmuramate + ATP <=> N-Acetylmuramic acid alpha-1-phosphate + ADP (R11024, EC 2.7.1.221). Catalysed by N-acetylmuramate 1-kinase: PTUN_a0965.
4. N-Acetylmuramic acid alpha-1-phosphate => UDP-N-acetylmuramate. N-Acetylmuramic acid alpha-1-phosphate + UTP <=> UDP-N-acetylmuramate + Diphosphate (R11025, EC 2.7.7.99). Catalysed by N-acetyl-alpha-D-muramate 1-phosphate uridylyltransferase: PTUN_a0966.

[UDP-Glc biosynthesis, Glc => UDP-Glc (module M00549, complete in this genome)]
1. alpha-D-Glucose => alpha-D-Glucose 6-phosphate. ATP + alpha-D-Glucose <=> ADP + alpha-D-Glucose 6-phosphate (R01786, EC 2.7.1.2). Catalysed by glucokinase: glk (PTUN_a1864); glucokinase: glk (PTUN_a2526).
2. alpha-D-Glucose 6-phosphate <=> D-Glucose 1-phosphate. D-Glucose 1-phosphate <=> alpha-D-Glucose 6-phosphate (R00959, EC 5.4.2.2). Catalysed by phosphoglucomutase: pgm (PTUN_a2014).
3. D-Glucose 1-phosphate <=> UDP-glucose. UTP + D-Glucose 1-phosphate <=> Diphosphate + UDP-glucose (R00289, EC 2.7.7.9). Catalysed by UTP--glucose-1-phosphate uridylyltransferase: galU (PTUN_a3196).

[UDP-GlcA/GalA biosynthesis, UDP-Glc => UDP-GlcA => UDP-GalA (module M00999, complete in this genome)]
1. UDP-glucose => UDP-glucuronate. UDP-glucose + H2O + 2 NAD+ <=> UDP-glucuronate + 2 NADH + 2 H+ (R00286, EC 1.1.1.22). Catalysed by UDPglucose 6-dehydrogenase: ugd (PTUN_a1817).
2. UDP-glucuronate <=> UDP-D-galacturonate (R01385, EC 5.1.3.6). Catalysed by UDP-glucuronate 4-epimerase: PTUN_a1814, PTUN_a1818.

[GDP-Man biosynthesis, Man => GDP-Man (module M01015, partly present)]
1. D-Mannose => D-Mannose 6-phosphate. Reaction R01326. No gene is listed for this step.
2. D-Mannose 6-phosphate <=> D-Mannose 1-phosphate (R01818, EC 5.4.2.8). Catalysed by phosphomannomutase: manB (PTUN_a1830).
3. D-Mannose 1-phosphate <=> GDP-mannose. GTP + D-Mannose 1-phosphate <=> Diphosphate + GDP-mannose (R00885, EC 2.7.7.13). Catalysed by mannose-1-phosphate guanylyltransferase: manC (PTUN_a1826).

[Further reactions]
  UDP-glucuronate => UDP-D-xylose. UDP-glucuronate <=> UDP-D-xylose + CO2 (R01384, EC 4.1.1.35). Catalysed by UDP-glucuronate decarboxylase: galE (PTUN_a3031).
  UDP-glucose <=> UDP-alpha-D-galactose (R00291, EC 5.1.3.2). Catalysed by UDP-glucose 4-epimerase: galE (PTUN_a1845).
  D-Glucosamine 6-phosphate => D-Fructose 6-phosphate. D-Glucosamine 6-phosphate + H2O <=> D-Fructose 6-phosphate + Ammonia (R00765, EC 3.5.99.6). Catalysed by glucosamine-6-phosphate deaminase: nagB (PTUN_a1750).
  Chitin => N-Acetyl-D-glucosamine. Chitin + H2O <=> N-Acetyl-D-glucosamine + Chitin (R01206, EC 3.2.1.14). Catalysed by chitinase: PTUN_a1404; basic endochitinase B: PTUN_a2322.
  N-Acetyl-D-glucosamine 6-phosphate => D-Glucosamine 6-phosphate. N-Acetyl-D-glucosamine 6-phosphate + H2O <=> D-Glucosamine 6-phosphate + Acetate (R02059, EC 3.5.1.25). Catalysed by N-acetylglucosamine-6-phosphate deacetylase: nagA (PTUN_a1748).
  N-Acetyl-D-glucosamine => N-Acetyl-D-glucosamine 6-phosphate. Protein N(pi)-phospho-L-histidine + N-Acetyl-D-glucosamine <=> Protein histidine + N-Acetyl-D-glucosamine 6-phosphate (R05199, EC 2.7.1.193). Catalysed by sugar PTS system EIIA component: crr (PTUN_a1781).
  N-Acetyl-D-glucosamine => N-Acetyl-alpha-D-glucosamine 1-phosphate. N-Acetyl-D-glucosamine + ATP <=> N-Acetyl-alpha-D-glucosamine 1-phosphate + ADP (R08968, EC 2.7.1.162, 2.7.1.-). Catalysed by N-acetylmuramate 1-kinase: PTUN_a0965.
  D-Glucosamine => D-Glucosamine 6-phosphate. ATP + D-Glucosamine <=> ADP + D-Glucosamine 6-phosphate (R01961, EC 2.7.1.8). Catalysed by glucosamine kinase: gspK (PTUN_a1747).
  Chitin => Chitobiose. Chitin + H2O <=> Chitobiose + Chitin (R02334, EC 3.2.1.14). Catalysed by chitinase: PTUN_a1404; basic endochitinase B: PTUN_a2322.
  Chitobiose => N-Acetyl-D-glucosamine. Chitobiose + H2O <=> 2 N-Acetyl-D-glucosamine (R00022, EC 3.2.1.52). Catalysed by beta-N-acetylhexosaminidase: nagZ (PTUN_a2143), nagZ (PTUN_b0051); hexosaminidase: PTUN_a2397, PTUN_a2525, PTUN_a0587, PTUN_b0075, PTUN_b0082.
  N-Acetylmuramate => N-Acetylmuramic acid 6-phosphate. N-Acetylmuramate + Protein N(pi)-phospho-L-histidine <=> N-Acetylmuramic acid 6-phosphate + Protein histidine (R08559, EC 2.7.1.192). Catalysed by sugar PTS system EIIA component: crr.
  alpha-D-Glucose 6-phosphate <=> beta-D-Fructose 6-phosphate (R02740, EC 5.3.1.9). Catalysed by glucose-6-phosphate isomerase: pgi (PTUN_a1615), pgi (PTUN_a3261).
  alpha-D-Glucose 6-phosphate <=> D-Fructose 6-phosphate (R13199, EC 5.3.1.9). Catalysed by glucose-6-phosphate isomerase: pgi.
  D-Glucose 1-phosphate <=> ADP-glucose. ATP + D-Glucose 1-phosphate <=> Diphosphate + ADP-glucose (R00948, EC 2.7.7.27). Catalysed by glucose-1-phosphate adenylyltransferase: glgC (PTUN_b0769).
  D-Fructose => D-Fructose 6-phosphate. ATP + D-Fructose <=> ADP + D-Fructose 6-phosphate (R00760, EC 2.7.1.4). Catalysed by fructokinase: scrK (PTUN_b0852), scrK (PTUN_a2666).
  D-Glucose => alpha-D-Glucose 6-phosphate. Protein N(pi)-phospho-L-histidine + D-Glucose <=> Protein histidine + alpha-D-Glucose 6-phosphate (R02738, EC 2.7.1.199). Catalysed by sugar PTS system EIIA component: crr.

[Other genes on the map]
  PTUN_a0645: hypothetical protein [K13018; EC 2.3.1.201]
  neuB (PTUN_a3149): N-acetylneuraminate synthase [K18430; EC 2.5.1.101]

[Modules complete in this genome]
  UDP-Glc biosynthesis, Glc => UDP-Glc (M00549)
  UDP-GlcNAc biosynthesis, prokaryotes, Fru-6P => UDP-GlcNAc (M00909)
  UDP-MurNAc biosynthesis, Fru-6P => UDP-MurNAc (M00995)
  UDP-GlcA/GalA biosynthesis, UDP-Glc => UDP-GlcA => UDP-GalA (M00999)
  UDP-MurNAc biosynthesis, anhMurNAc => UDP-MurNAc (M00996)
